RNA polymerase - Nitratifractor salsuginis
KEGG pathway nsa03020
Organism: Nitratifractor salsuginis (Prokaryotes > Bacteria > Campylobacterota > Nitratifractor)
Derived from the reference map by orthology, which does not show that the pathway is active here.
Class: Genetic Information Processing > Transcription

Genes
  Nitsa_1964: DNA-directed RNA polymerase subunit beta [K03043; EC 2.7.7.6]
  Nitsa_1963: DNA-directed RNA polymerase subunit beta' [K03046; EC 2.7.7.6]
  Nitsa_0123: DNA-directed RNA polymerase subunit alpha [K03040; EC 2.7.7.6]
  Nitsa_0861: DNA-directed RNA polymerase, omega subunit [K03060; EC 2.7.7.6]
